Target: hsa-let-7e*
Organism: Homo sapiens
Evidence: text mining, prediction, high-throughput screens or automatic expansion of pathway diagrams; not curated as such by hand
Identifier: MIMAT0004485

Text-mined or predicted regulation:
Transcription factors without a cited paper, each regulates transcription of hsa-let-7e*: ZNF263 [ENCODE]